gfra3+ret
Organism: Danio rerio

Ligands in cell-cell communication lists:
1. artna: listed by CellChatDB; GDNF signalling; secreted signaling; PMID 11544105